MapMan bin: Cell cycle organisation > DNA replication > telomere replication > telomere integrity maintenance complex > component CTC1
Species: Hordeum vulgare
Database: MapMan bin assignment (PLAZA 5.0)
Identifier: 13.2.5.2.3
Parent bin: Cell cycle organisation > DNA replication > telomere replication > telomere integrity maintenance complex

Genes assigned to this bin (1):
- Horvu_MOREX_5H01G336700
